L-histidine biosynthesis in Tindallia californiensis

Class: Amino-acid biosynthesis. Proteins placed by automatic annotation (unreviewed entries).

Sub-pathway: L-histidine from 5-phospho-alpha-D-ribose 1-diphosphate
Step 1 of 9: ATP phosphoribosyltransferase (EC 2.4.2.17). Genes: hisG (SAMN05192546_104175, A0A1H3MKK7)
  1-(5-phospho-beta-D-ribosyl)-ATP + diphosphate = 5-phospho-alpha-D-ribose 1-diphosphate + ATP [RHEA:18473]
Step 3 of 9: phosphoribosyl-AMP cyclohydrolase (EC 3.5.4.19); phosphoribosyl-ATP diphosphatase (EC 3.6.1.31). Genes: hisI (SAMN05192546_104182, A0A1H3MMM1)
  1-(5-phospho-beta-D-ribosyl)-5'-AMP + H2O = 1-(5-phospho-beta-D-ribosyl)-5-[(5-phospho-beta-D-ribosylamino)methylideneamino]imidazole-4-carboxamide [RHEA:20049]
  1-(5-phospho-beta-D-ribosyl)-ATP + H2O = 1-(5-phospho-beta-D-ribosyl)-5'-AMP + diphosphate + H(+) [RHEA:22828]
Step 4 of 9: 1-(5-phosphoribosyl)-5-[(5-phosphoribosylamino)methylideneamino]imidazole-4-carboxamide isomerase (EC 5.3.1.16). Genes: hisA (SAMN05192546_104180, A0A1H3ML59)
  1-(5-phospho-beta-D-ribosyl)-5-[(5-phospho-beta-D-ribosylamino)methylideneamino]imidazole-4-carboxamide = 5-[(5-phospho-1-deoxy-D-ribulos-1-ylimino)methylamino]-1-(5-phospho-beta-D-ribosyl)imidazole-4-carboxamide [RHEA:15469]
Step 5 of 9: imidazole glycerol-phosphate synthase (EC 4.3.2.10). Genes: hisF (SAMN05192546_104181, A0A1H3MKS3)
  5-[(5-phospho-1-deoxy-D-ribulos-1-ylimino)methylamino]-1-(5-phospho-beta-D-ribosyl)imidazole-4-carboxamide + L-glutamine = D-erythro-1-(imidazol-4-yl)glycerol 3-phosphate + 5-amino-1-(5-phospho-beta-D-ribosyl)imidazole-4-carboxamide + L-glutamate + H(+) [RHEA:24793]
Step 5 of 9: imidazole glycerol-phosphate synthase (EC 4.3.2.10); glutaminase (EC 3.5.1.2). Genes: hisH (SAMN05192546_104179, A0A1H3ML08)
  5-[(5-phospho-1-deoxy-D-ribulos-1-ylimino)methylamino]-1-(5-phospho-beta-D-ribosyl)imidazole-4-carboxamide + L-glutamine = D-erythro-1-(imidazol-4-yl)glycerol 3-phosphate + 5-amino-1-(5-phospho-beta-D-ribosyl)imidazole-4-carboxamide + L-glutamate + H(+) [RHEA:24793]
  L-glutamine + H2O = L-glutamate + NH4(+) [RHEA:15889]
Step 6 of 9: imidazoleglycerol-phosphate dehydratase (EC 4.2.1.19). Genes: hisB (SAMN05192546_104178, A0A1H3MKU4)
  D-erythro-1-(imidazol-4-yl)glycerol 3-phosphate = 3-(imidazol-4-yl)-2-oxopropyl phosphate + H2O [RHEA:11040]
Step 7 of 9: histidinol-phosphate transaminase (EC 2.6.1.9). Genes: hisC (SAMN05192546_104177, A0A1H3MKU8)
  L-histidinol phosphate + 2-oxoglutarate = 3-(imidazol-4-yl)-2-oxopropyl phosphate + L-glutamate [RHEA:23744]
Step 8 of 9: histidinol-phosphatase (EC 3.1.3.15). Genes: SAMN05192546_101119 (A0A1H3IE60)
  L-histidinol phosphate + H2O = L-histidinol + phosphate [RHEA:14465]
Step 9 of 9: histidinol dehydrogenase (EC 1.1.1.23). Genes: hisD (SAMN05192546_104176, A0A1H3MKP4)
  L-histidinol + 2 NAD(+) + H2O = L-histidine + 2 NADH + 3 H(+) [RHEA:20641]

Not placed at a step:
Other members. Genes: hisZ (SAMN05192546_104174, A0A1H3MM06)
